Folate biosynthesis in Thalassomonas viridans XOM25

Genome GCF_000948985.2 (Gammaproteobacteria); 8 of 9 orthologous groups present.

- FolE2, GTP cyclohydrolase II (COG1469; EC 3.5.4.16): SG34_RS27380 (WP_044840088.1, 308 aa)
  GTP + H2O = 7,8-dihydroneopterin 3'-triphosphate + formate + H(+)
- NIF3, GTP cyclohydrolase II (COG0327; EC 3.5.4.16): SG34_RS16160 (WP_044841621.1, 252 aa)
  GTP + H2O = 7,8-dihydroneopterin 3'-triphosphate + formate + H(+)
- PhoA, Alkaline phosphatase (COG1785; EC 3.1.3.1): SG34_RS01000 (WP_044838078.1, 565 aa), SG34_RS17265 (WP_044839992.1, 456 aa)
  a phosphate monoester + H2O = an alcohol + phosphate
- FolB, Dihydroneopterin aldolase (COG1539; EC 4.1.2.25): SG34_RS04520 (WP_044841052.1, 118 aa), SG34_RS24675 (WP_044837965.1, 116 aa)
  7,8-dihydroneopterin = 6-hydroxymethyl-7,8-dihydropterin + glycolaldehyde
- FolK, 7,8-dihydro-6-hydroxymethylpterin-pyrophosphokinase (COG0801; EC 2.7.6.3): SG34_RS04525 (WP_044841053.1, 163 aa), SG34_RS24670 (WP_044837964.1, 130 aa), SG34_RS25020 (WP_044838022.1, 174 aa)
  6-hydroxymethyl-7,8-dihydropterin + ATP = (7,8-dihydropterin-6-yl)methyl diphosphate + AMP + H(+)
- FolP, Dihydropteroate synthase (COG0294; EC 2.5.1.15): SG34_RS17810 (WP_084723757.1, 259 aa)
  (7,8-dihydropterin-6-yl)methyl diphosphate + 4-aminobenzoate = 7,8-dihydropteroate + diphosphate
- FolC, Folylpolyglutamate synthase/Dihydrofolate synthase (COG0285; EC 6.3.2.12;EC 6.3.2.17): SG34_RS19675 (WP_044837653.1, 431 aa)
  7,8-dihydropteroate + L-glutamate + ATP = 7,8-dihydrofolate + ADP + phosphate + H(+); (6S)-5,6,7,8-tetrahydrofolyl-(gamma-L-Glu)(n) + L-glutamate + ATP = (6S)-5,6,7,8-tetrahydrofolyl-(gamma-L-Glu)(n+1) + ADP + phosphate + H(+)
- FolA, Dihydrofolate reductase (COG0262; EC 1.5.1.3): SG34_RS03455 (WP_044840527.1, 198 aa), SG34_RS04290 (WP_044838643.1, 177 aa), SG34_RS27060 (WP_044841226.1, 163 aa)
  (6S)-5,6,7,8-tetrahydrofolate + NADP(+) = 7,8-dihydrofolate + NADPH + H(+)
Not found in this genome: FolE (COG0302)
